# D-Amino acid metabolism - Tetragenococcus koreensis
KEGG pathway tkr00470
Organism: Tetragenococcus koreensis (Prokaryotes > Bacteria > Bacilli > Tetragenococcus)
Derived from the reference map by orthology, which does not show that the pathway is active here.
Class: Metabolism > Metabolism of other amino acids

[Reactions]
* L-Alanine <=> D-Alanine (R00401, EC 5.1.1.1). Catalysed by alanine racemase: C7K43_09690.
* D-Alanine => D-Alanyl-D-alanine. ATP + 2 D-Alanine <=> ADP + Orthophosphate + D-Alanyl-D-alanine (R01150, EC 6.3.2.4). Catalysed by D-alanine-D-alanine ligase: C7K43_02920, C7K43_09710.
* L-Aspartate <=> D-Aspartate (R00491, EC 5.1.1.13). Catalysed by aspartate racemase: C7K43_02580.
* D-Glutamate => UDP-N-acetylmuramoyl-L-alanyl-D-glutamate. ATP + UDP-N-acetylmuramoyl-L-alanine + D-Glutamate <=> ADP + Orthophosphate + UDP-N-acetylmuramoyl-L-alanyl-D-glutamate (R02783, EC 6.3.2.9). Catalysed by UDP-N-acetylmuramoylalanine--D-glutamate ligase: C7K43_00435.
* L-Glutamate <=> D-Glutamate (R00260, EC 5.1.1.3). Catalysed by glutamate racemase: C7K43_02835.
* D-Serine <=> Pyruvate. D-Serine <=> Pyruvate + Ammonia (R00221, EC 4.3.1.18). Catalysed by D-serine dehydratase: C7K43_00970.
* LL-2,6-Diaminoheptanedioate <=> meso-2,6-Diaminoheptanedioate (R02735, EC 5.1.1.7). Catalysed by diaminopimelate epimerase: C7K43_06610.
* meso-2,6-Diaminoheptanedioate => L-Lysine. meso-2,6-Diaminoheptanedioate <=> L-Lysine + CO2 (R00451, EC 4.1.1.20). Catalysed by diaminopimelate decarboxylase: lysA (C7K43_06615).
